CTP biosynthesis via de novo pathway in Formosimonas limnophila

Class: Pyrimidine metabolism. Proteins placed by automatic annotation (unreviewed entries).

Sub-pathway: UDP from UMP (UMPK route)
Step 1 of 1: UMP kinase (EC 2.7.4.22). Genes: pyrH (GCM10009007_00520, A0A8J3CFG6)
  UMP + ATP = UDP + ADP [RHEA:24400]

Sub-pathway: CTP from UDP
Step 2 of 2: CTP synthase (glutamine hydrolyzing) (EC 6.3.4.2). Genes: pyrG (GCM10009007_16320, A0A8J3CN53)
  UTP + L-glutamine + ATP + H2O = CTP + L-glutamate + ADP + phosphate + 2 H(+) [RHEA:26426]
  UTP + NH4(+) + ATP = CTP + ADP + phosphate + 2 H(+) [RHEA:16597]
  L-glutamine + H2O = L-glutamate + NH4(+) [RHEA:15889]
